MapMan bin: Solute transport > carrier-mediated transport > BART superfamily > BASS family
Species: Oropetium thomaeum
Database: MapMan bin assignment (PLAZA 5.0)
Identifier: 24.2.5.1
Parent bin: Solute transport > carrier-mediated transport > BART superfamily
Child terms with annotated genes: Solute transport > carrier-mediated transport > BART superfamily > BASS family > 2-keto acid transporter (BAT) (5); Solute transport > carrier-mediated transport > BART superfamily > BASS family > small solute transporter (BASS) (1)

Solute transport > carrier-mediated transport > BART superfamily > BASS family > 2-keto acid transporter (BAT) (5):
Ot_Chr1_g11184 Ot_Chr2_g06645 Ot_Chr2_g10840 Ot_Chr3_gn33578 Ot_Chr4_g19746

Solute transport > carrier-mediated transport > BART superfamily > BASS family > small solute transporter (BASS) (1):
Ot_Chr1_g11345
